One subsystem of EMBL GEMs Leisingera daeponensis DSM 23529, a genome-scale metabolic model of Leisingera daeponensis DSM 23529: 3 reactions and 2 genes.
The model file names no subsystems; reactions are grouped by the subsystem or pathway that their identifiers have in BiGG, VMH, KEGG or MetaCyc, so a group may be only a fragment of its pathway.

1. Dehydrogluconokinase, EC 2.7.1.13
   ATP + 2 H+ + 2-Dehydro-D-gluconate → ADP + 6-Phospho-2-dehydro-D-gluconate  (cytosol)
   Genes: WP_027245029.1

2. Phosphogluconate 2 dehydrogenase, EC 1.1.1.43
   NADPH + 6-Phospho-2-dehydro-D-gluconate ⇌ 6-Phospho-D-gluconate + 2 H+ + NADP+  (cytosol)
   Genes: WP_027245452.1

3. GADktpp, EC 1.1.99.3
   FAD [cytosol] + D-Gluconate [periplasm] ⇌ FADH2 [cytosol] + 2-Dehydro-D-gluconate [periplasm]

Subsystem: Glycolysis